Organism: Petunia axillaris
Source: MapMan bin assignment (PLAZA 5.0)

Genes assigned to this bin (2):
- Peaxi162Scf00031g00823
- Peaxi162Scf00137g00312

MapMan bin: Protein homeostasis > ubiquitin-proteasome system > N-degron pathways > Pro/N-degron pathway > GID ubiquitination complex > component GID8
Identifier: 19.2.1.3.1.8
Parent bin: Protein homeostasis > ubiquitin-proteasome system > N-degron pathways > Pro/N-degron pathway > GID ubiquitination complex
